# Biosynthesis of type II polyketide products - Streptomyces hundungensis
KEGG pathway shun01057
Organism: Streptomyces hundungensis (Prokaryotes > Bacteria > Actinomycetota > Streptomyces)
Genes are placed on KEGG's reference pathway by orthology. The organism may not use every step.
Class: Metabolism > Metabolism of terpenoids and polyketides

## Reactions
* 6-Methylpretetramide => 4-Hydroxy-6-methylpretetramide. 6-Methylpretetramide + NADPH + Oxygen + H+ <=> 4-Hydroxy-6-methylpretetramide + NADP+ + H2O (R05463, EC 1.14.13.232). Catalysed by 6-methylpretetramide 4-monooxygenase: ubiF (DWB77_05163).
* 4-Hydroxy-6-methylpretetramide => 4-Keto-anhydrotetracycline. 4-Hydroxy-6-methylpretetramide + NADPH + Oxygen + H+ <=> 4-Keto-anhydrotetracycline + NADP+ + H2O (R05462, EC 1.14.13.233). Catalysed by 6-methylpretetramide 4-monooxygenase / 4-hydroxy-6-methylpretetramide 12a-monooxygenase: pcpB_4 (DWB77_05143).
* 6-Methylpretetramide => 4-Keto-anhydrotetracycline. 6-Methylpretetramide + 2 NADPH + 2 H+ + 2 Oxygen <=> 4-Keto-anhydrotetracycline + 2 NADP+ + 2 H2O (R09190, EC 1.14.13.232, 1.14.13.233). Catalysed by 6-methylpretetramide 4-monooxygenase / 4-hydroxy-6-methylpretetramide 12a-monooxygenase: pcpB_4.
* Tetracenomycin A2 => Tetracenomycin C. Tetracenomycin A2 + 2 Oxygen + H2O + 2 NADPH + 2 H+ <=> Tetracenomycin C + 2 NADP+ + 2 H2O (R06704, EC 1.14.13.200). Catalysed by tetracenomycin A2 monooxygenase-dioxygenase: dnrF (DWB77_06590).
* Tetracenomycin B2 => 8-Demethyltetracenomycin C. Tetracenomycin B2 + 2 Oxygen + H2O + 2 NADPH + 2 H+ <=> 8-Demethyltetracenomycin C + 2 NADP+ + 2 H2O (R10954, EC 1.14.13.200). Catalysed by tetracenomycin A2 monooxygenase-dioxygenase: dnrF.
* (S)-DNPA <=> 6-Deoxydihydrokalafungin (R06695). Catalysed by enoyl reductase: DWB77_03335.
* Octaketide bicyclic intermediate => (R)-Chiral alcohol. Octaketide bicyclic intermediate + NADPH + H+ <=> (R)-Chiral alcohol + NADP+ (R09309, EC 1.1.1.-). Catalysed by ketoreductase RED2: fabG_8 (DWB77_05833).
* (R)-Chiral alcohol <=> (R)-Hemiketal (R09310). Catalysed by ketoreductase RED2: fabG_8.
* Nonaketamide monocyclic intermediate <=> Nonaketamide tricyclic intermediate (R09188). Catalysed by cyclase: kynB (DWB77_05175).
* 7,9,12-Decaketide intermediate 3 <=> Deoxynogalonate (R09325). Catalysed by cyclase: kynB.
* 7,9,12-Decaketide intermediate 6 <=> 12-Deoxyaklanonic acid (R09326). Catalysed by cyclase: kynB.
* 7,12-Decaketide intermediate 1 <=> Decaketide tricyclic intermediate (R09350). Catalysed by cyclase: kynB.

## Other genes on the map
* rbmH (DWB77_02860): Flavin reductase (NADPH) [K21297; EC 1.5.1.36]
